A KEGG organism pathway
Organism: Rhodanobacter thiooxydans (Prokaryotes > Bacteria > other Gammaproteobacteria > Rhodanobacter)
Genes are placed on KEGG's reference pathway by orthology. The organism may not use every step.

## Reactions
- Propenoyl-CoA <=> 3-Hydroxypropionyl-CoA. 3-Hydroxypropionyl-CoA <=> Propenoyl-CoA + H2O (R03045, EC 4.2.1.17). Catalysed by 3-hydroxyacyl-CoA dehydrogenase / enoyl-CoA hydratase / 3-hydroxybutyryl-CoA epimerase: LRK53_12020, LRK53_13665.
- beta-Alanine <=> 3-Oxopropanoate. beta-Alanine + 2-Oxoglutarate <=> 3-Oxopropanoate + L-Glutamate (R00908, EC 2.6.1.19). Catalysed by 4-aminobutyrate aminotransferase / (S)-3-amino-2-methylpropionate transaminase / 5-aminovalerate transaminase: LRK53_06930.
- beta-Alanine => Pantothenate. ATP + (R)-Pantoate + beta-Alanine <=> AMP + Diphosphate + Pantothenate (R02473, EC 6.3.2.1). Catalysed by pantoate--beta-alanine ligase: panC (LRK53_13495).
- L-Aspartate => beta-Alanine. L-Aspartate <=> beta-Alanine + CO2 (R00489, EC 4.1.1.11). Catalysed by aspartate 1-decarboxylase: LRK53_13490.

Name of this pathway: beta-Alanine metabolism - Rhodanobacter thiooxydans
KEGG pathway rth00410
Class: Metabolism > Metabolism of other amino acids
